A KEGG organism pathway
Organism: Dermacoccus abyssi (Prokaryotes > Bacteria > Actinomycetota > Dermacoccus)
Derived from the reference map by orthology, which does not show that the pathway is active here.

## Reactions
- Propanoyl-CoA <=> Propenoyl-CoA. Propanoyl-CoA + Oxygen <=> Propenoyl-CoA + Hydrogen peroxide (R12356, EC 1.3.3.6). Catalysed by acyl-CoA oxidase: FV141_03035.
- Propenoyl-CoA <=> 3-Hydroxypropionyl-CoA. 3-Hydroxypropionyl-CoA <=> Propenoyl-CoA + H2O (R03045, EC 4.2.1.17). Catalysed by enoyl-CoA hydratase: FV141_04390.
- 3-Oxopropanoate => Acetyl-CoA. 3-Oxopropanoate + CoA + NAD+ <=> Acetyl-CoA + CO2 + NADH + H+ (R00705, EC 1.2.1.18, 1.2.1.27). Catalysed by malonate-semialdehyde dehydrogenase (acetylating) / methylmalonate-semialdehyde dehydrogenase: FV141_00395.
- 3-Oxopropanoate => Acetyl-CoA. 3-Oxopropanoate + CoA + NADP+ <=> Acetyl-CoA + CO2 + NADPH + H+ (R00706, EC 1.2.1.18). Catalysed by malonate-semialdehyde dehydrogenase (acetylating) / methylmalonate-semialdehyde dehydrogenase: FV141_00395.
- beta-Alanine <=> 3-Oxopropanoate. beta-Alanine + 2-Oxoglutarate <=> 3-Oxopropanoate + L-Glutamate (R00908, EC 2.6.1.19, 2.6.1.55). Catalysed by 4-aminobutyrate aminotransferase / (S)-3-amino-2-methylpropionate transaminase / 5-aminovalerate transaminase: gabT (FV141_12360); taurine---2-oxoglutarate transaminase: FV141_11370.
- beta-Alanine => Pantothenate. ATP + (R)-Pantoate + beta-Alanine <=> AMP + Diphosphate + Pantothenate (R02473, EC 6.3.2.1). Catalysed by pantoate--beta-alanine ligase: FV141_11920.
- L-Aspartate => beta-Alanine. L-Aspartate <=> beta-Alanine + CO2 (R00489, EC 4.1.1.11). Catalysed by aspartate 1-decarboxylase: FV141_03640.

The pathway described above: beta-Alanine metabolism - Dermacoccus abyssi
KEGG pathway day00410
Class: Metabolism > Metabolism of other amino acids
